A KEGG organism pathway
Organism: Salinivibrio sp. YCSC6 (Prokaryotes > Bacteria > other Gammaproteobacteria > Salinivibrio)
The steps and any description are KEGG's general ones. This genome's genes are matched to them by orthology.

Reaction sequence 1
(1) Phosphoenolpyruvate + D-Erythrose 4-phosphate => 2-Dehydro-3-deoxy-D-arabino-heptonate 7-phosphate. Phosphoenolpyruvate + D-Erythrose 4-phosphate + H2O <=> 2-Dehydro-3-deoxy-D-arabino-heptonate 7-phosphate + Orthophosphate (R01826, EC 2.5.1.54). Catalysed by 3-deoxy-7-phosphoheptulonate synthase: E8E00_10500, E8E00_06580, aroG (E8E00_14265); 3-deoxy-7-phosphoheptulonate synthase: aroF (E8E00_08010).
(2) 2-Dehydro-3-deoxy-D-arabino-heptonate 7-phosphate => 3-Dehydroquinate. 2-Dehydro-3-deoxy-D-arabino-heptonate 7-phosphate <=> 3-Dehydroquinate + Orthophosphate (R03083, EC 4.2.3.4). Catalysed by 3-dehydroquinate synthase: aroB (E8E00_12395).
(3) 3-Dehydroquinate <=> 3-Dehydroshikimate. 3-Dehydroquinate <=> 3-Dehydroshikimate + H2O (R03084, EC 4.2.1.10). Catalysed by 3-dehydroquinate dehydratase II: aroQ (E8E00_00740).
(4) 3-Dehydroshikimate <=> Shikimate. Shikimate + NADP+ <=> 3-Dehydroshikimate + NADPH + H+ (R02413, EC 1.1.1.25). Catalysed by shikimate dehydrogenase: aroE (E8E00_13565).
(5) Shikimate => Shikimate 3-phosphate. ATP + Shikimate <=> ADP + Shikimate 3-phosphate (R02412, EC 2.7.1.71). Catalysed by shikimate kinase: aroK (E8E00_12400).
(6) Shikimate 3-phosphate <=> 5-O-(1-Carboxyvinyl)-3-phosphoshikimate. Phosphoenolpyruvate + Shikimate 3-phosphate <=> Orthophosphate + 5-O-(1-Carboxyvinyl)-3-phosphoshikimate (R03460, EC 2.5.1.19). Catalysed by 3-phosphoshikimate 1-carboxyvinyltransferase: aroA (E8E00_08395).
(7) 5-O-(1-Carboxyvinyl)-3-phosphoshikimate => Chorismate. 5-O-(1-Carboxyvinyl)-3-phosphoshikimate <=> Chorismate + Orthophosphate (R01714, EC 4.2.3.5). Catalysed by chorismate synthase: aroC (E8E00_03295).

Reaction sequence 2
(1) Chorismate => Anthranilate. Chorismate + Ammonia <=> Anthranilate + Pyruvate + H2O (R00985, EC 4.1.3.27). Catalysed by anthranilate synthase component I: E8E00_08015; anthranilate synthase component II: E8E00_08020. Alternatively: Chorismate + L-Glutamine <=> Anthranilate + Pyruvate + L-Glutamate (R00986, EC 4.1.3.27). Catalysed by anthranilate synthase component I: E8E00_08015; anthranilate synthase component II: E8E00_08020.
(2) Anthranilate <=> N-(5-Phospho-D-ribosyl)anthranilate. N-(5-Phospho-D-ribosyl)anthranilate + Diphosphate <=> Anthranilate + 5-Phospho-alpha-D-ribose 1-diphosphate (R01073, EC 2.4.2.18). Catalysed by anthranilate phosphoribosyltransferase: trpD (E8E00_08025).
(3) N-(5-Phospho-D-ribosyl)anthranilate <=> 1-(2-Carboxyphenylamino)-1-deoxy-D-ribulose 5-phosphate (R03509, EC 5.3.1.24). Catalysed by indole-3-glycerol phosphate synthase / phosphoribosylanthranilate isomerase: trpCF (E8E00_08030).
(4) 1-(2-Carboxyphenylamino)-1-deoxy-D-ribulose 5-phosphate <=> Indoleglycerol phosphate. 1-(2-Carboxyphenylamino)-1-deoxy-D-ribulose 5-phosphate <=> Indoleglycerol phosphate + CO2 + H2O (R03508, EC 4.1.1.48). Catalysed by indole-3-glycerol phosphate synthase / phosphoribosylanthranilate isomerase: trpCF.
(5) Indoleglycerol phosphate <=> L-Tryptophan. L-Serine + Indoleglycerol phosphate <=> L-Tryptophan + D-Glyceraldehyde 3-phosphate + H2O (R02722, EC 4.2.1.20). Catalysed by tryptophan synthase alpha chain: trpA (E8E00_08040); tryptophan synthase beta chain: trpB (E8E00_08035).

Reaction sequence 3
(1) Chorismate <=> Prephenate (R01715, EC 5.4.99.5). Catalysed by chorismate mutase / prephenate dehydratase: pheA (E8E00_10485); chorismate mutase / prephenate dehydrogenase: tyrA (E8E00_10495).
(2) Prephenate => Phenylpyruvate. Prephenate <=> Phenylpyruvate + H2O + CO2 (R01373, EC 4.2.1.51). Catalysed by chorismate mutase / prephenate dehydratase: pheA.
(3) Phenylpyruvate <=> L-Phenylalanine. L-Phenylalanine + 2-Oxoglutarate <=> Phenylpyruvate + L-Glutamate (R00694, EC 2.6.1.1, 2.6.1.57, 2.6.1.9). Catalysed by aspartate aminotransferase: E8E00_13985; histidinol-phosphate aminotransferase: E8E00_03935; aromatic-amino-acid transaminase: E8E00_05740.

Reaction sequence 4
(1) Chorismate <=> Prephenate. Reaction R01715 (pheA, tyrA), as in step 1 of reaction sequence 3.
(2) Prephenate <=> 3-(4-Hydroxyphenyl)pyruvate. Prephenate + NAD+ <=> 3-(4-Hydroxyphenyl)pyruvate + CO2 + NADH + H+ (R01728, EC 1.3.1.12). Catalysed by chorismate mutase / prephenate dehydrogenase: tyrA.
(3) 3-(4-Hydroxyphenyl)pyruvate <=> L-Tyrosine. L-Tyrosine + 2-Oxoglutarate <=> 3-(4-Hydroxyphenyl)pyruvate + L-Glutamate (R00734, EC 2.6.1.1, 2.6.1.57, 2.6.1.9). Catalysed by aspartate aminotransferase: E8E00_13985; histidinol-phosphate aminotransferase: E8E00_03935; aromatic-amino-acid transaminase: E8E00_05740.

Further reactions
  Prephenate => L-Arogenate. Oxaloacetate + L-Arogenate <=> L-Aspartate + Prephenate (R01731, EC 2.6.1.57). Catalysed by aromatic-amino-acid transaminase: E8E00_05740.
  L-Arogenate => L-Phenylalanine. L-Arogenate <=> L-Phenylalanine + H2O + CO2 (R00691, EC 4.2.1.51). Catalysed by chorismate mutase / prephenate dehydratase: pheA.
  Indoleglycerol phosphate <=> Indole. Indoleglycerol phosphate <=> Indole + D-Glyceraldehyde 3-phosphate (R02340, EC 4.2.1.20). Catalysed by tryptophan synthase alpha chain: trpA; tryptophan synthase beta chain: trpB.
  Indole => L-Tryptophan. L-Serine + Indole <=> L-Tryptophan + H2O (R00674, EC 4.2.1.20). Catalysed by tryptophan synthase alpha chain: trpA; tryptophan synthase beta chain: trpB.
  L-Phenylalanine => L-Tyrosine. Tetrahydrobiopterin + L-Phenylalanine + Oxygen <=> Dihydrobiopterin + L-Tyrosine + H2O (R01795, EC 1.14.16.1). Catalysed by phenylalanine-4-hydroxylase: E8E00_14335.

Name of this pathway: Phenylalanine, tyrosine and tryptophan biosynthesis - Salinivibrio sp. YCSC6
KEGG pathway saly00400
Class: Metabolism > Amino acid metabolism

Modules complete in this genome
  Shikimate pathway, phosphoenolpyruvate + erythrose-4P => chorismate (M00022)
  Tryptophan biosynthesis, chorismate => tryptophan (M00023)
  Phenylalanine biosynthesis, chorismate => phenylpyruvate => phenylalanine (M00024)
  Tyrosine biosynthesis, chorismate => HPP => tyrosine (M00025)
